# Sulfur metabolism - Oleispira antarctica
KEGG pathway oai00920
Organism: Oleispira antarctica (Prokaryotes > Bacteria > other Gammaproteobacteria > Oleispira)
The steps and any description are KEGG's general ones. This genome's genes are matched to them by orthology.
Class: Metabolism > Energy metabolism

[Assimilatory sulfate reduction, sulfate => H2S (module M00176, complete in this genome)]
1. Sulfate <=> Adenylyl sulfate. ATP + Sulfate <=> Diphosphate + Adenylyl sulfate (R00529, EC 2.7.7.4). Catalysed by sulfate adenylyltransferase subunit 1: cysN (OLEAN_C19540), cysNC (OLEAN_C10910); sulfate adenylyltransferase subunit 2: cysD (OLEAN_C19550), cysD (OLEAN_C10920).
2. Adenylyl sulfate => 3'-Phosphoadenylyl sulfate. ATP + Adenylyl sulfate <=> ADP + 3'-Phosphoadenylyl sulfate (R00509, EC 2.7.1.25). Catalysed by adenylylsulfate kinase: cysC (OLEAN_C19570), cysC (OLEAN_C07450).
3. 3'-Phosphoadenylyl sulfate => Sulfite. Thioredoxin + 3'-Phosphoadenylyl sulfate <=> Thioredoxin disulfide + Sulfite + Adenosine 3',5'-bisphosphate (R02021, EC 1.8.4.8). Catalysed by phosphoadenosine phosphosulfate reductase: cysH (OLEAN_C20240).
4. Sulfite <=> Hydrogen sulfide. Hydrogen sulfide + 3 NADP+ + 3 H2O <=> Sulfite + 3 NADPH + 3 H+ (R00858, EC 1.8.1.2). Catalysed by sulfite reductase (NADPH) flavoprotein alpha-component: OLEAN_C27810; sulfite reductase (NADPH) hemoprotein beta-component: cysI (OLEAN_C20340).

[Cysteine biosynthesis, serine => cysteine (module M00021, complete in this genome)]
1. L-Serine => O-Acetyl-L-serine. L-Serine + Acetyl-CoA <=> O-Acetyl-L-serine + CoA (R00586, EC 2.3.1.30). Catalysed by serine O-acetyltransferase: OLEAN_C14840.
2. O-Acetyl-L-serine + Hydrogen sulfide => L-Cysteine. O-Acetyl-L-serine + Hydrogen sulfide <=> L-Cysteine + Acetate (R00897, EC 2.5.1.47). Catalysed by cysteine synthase: cysK (OLEAN_C23390).

[Dimethylsulfoniopropionate (DMSP) degradation, demethylation pathway, DMSP => methanethiol (module M00990, partly present)]
1. S,S-Dimethyl-beta-propiothetin => 3-(Methylthio)propanoate. Reaction R10333. No gene is listed for this step.
2. 3-(Methylthio)propanoate => 3-(Methylthio)propanoyl-CoA. ATP + 3-(Methylthio)propanoate + CoA <=> AMP + Diphosphate + 3-(Methylthio)propanoyl-CoA (R10820, EC 6.2.1.44). Catalysed by 3-(methylthio)propionyl---CoA ligase: OLEAN_C09310, OLEAN_C28840.
3. 3-(Methylthio)propanoyl-CoA => 3-(Methylthio)acryloyl-CoA. 3-(Methylthio)propanoyl-CoA + Acceptor <=> 3-(Methylthio)acryloyl-CoA + Reduced acceptor (R11130, EC 1.3.99.41). Catalysed by 3-(methylsulfanyl)propanoyl-CoA dehydrogenase: OLEAN_C03900, OLEAN_C03910, OLEAN_C27440.
4. 3-(Methylthio)acryloyl-CoA => Methanethiol + Acetaldehyde. Reaction R10936. No gene is listed for this step.

[Further reactions]
* 3'-Phosphoadenylyl sulfate => Adenylyl sulfate. 3'-Phosphoadenylyl sulfate + H2O <=> Adenylyl sulfate + Orthophosphate (R00508, EC 3.1.3.7). Catalysed by 3'(2'), 5'-bisphosphate nucleotidase: OLEAN_C19560.
* O-Succinyl-L-homoserine + Hydrogen sulfide => Succinate + L-Homocysteine. O-Succinyl-L-homoserine + Hydrogen sulfide <=> L-Homocysteine + Succinate (R01288, EC 2.5.1.-). Catalysed by O-succinylhomoserine sulfhydrylase: metZ (OLEAN_C18520).
* Thiosulfate => Sulfite. Thiosulfate + Cyanide ion <=> Sulfite + Thiocyanate (R01931, EC 2.8.1.1). Catalysed by thiosulfate/3-mercaptopyruvate sulfurtransferase: OLEAN_C35110; thiosulfate sulfurtransferase: OLEAN_C09010.
* L-Homoserine => O-Succinyl-L-homoserine. Succinyl-CoA + L-Homoserine <=> CoA + O-Succinyl-L-homoserine (R01777, EC 2.3.1.46). Catalysed by homoserine O-acetyltransferase/O-succinyltransferase: metX (OLEAN_C00750).

[Modules complete in this genome]
* Cysteine biosynthesis, serine => cysteine (M00021)
* Assimilatory sulfate reduction, sulfate => H2S (M00176)
